Aromatic Compound degradation in Bradyrhizobium oligotrophicum S58
Subsystem of EMBL GEMs Bradyrhizobium oligotrophicum S58, a genome-scale metabolic model of Bradyrhizobium oligotrophicum S58. It holds 9 reactions and 7 genes.
The model file names no subsystems; reactions are grouped by the subsystem or pathway that their identifiers have in BiGG, VMH, KEGG or MetaCyc, so a group may be only a fragment of its pathway.

- Coenzyme A + 4 H+ + O-Succinylbenzoyl-CoA ⇌ Succinyl-CoA + Benzoyl-CoA in the cytosol. Benzoylsuccinyl-CoA thiolase, no gene assigned.
- 4 H+ + Succinyl-CoA + Benzoate ⇌ Succinate + Benzoyl-CoA in the cytosol. Succinyl:benzoate CoA transferase, encoded by S58_RS32865.
- 4-Hydroxybenzoate + Succinyl-CoA ⇌ Succinate + 4 hydroxybenoyl CoA in the cytosol. Succinyl:4-hydroxybenzoate CoA transferase, encoded by S58_RS32865.
- 6 H+ + 4 hydroxybenoyl CoA + Ferredoxin (reduced form 4:2) → H2O + Benzoyl-CoA + Ferredoxin (oxidized form 4:2) in the cytosol. 4-hydroxybenzoylCoA reducatse, encoded by S58_RS09415 and S58_RS23275 and S58_RS28445.
- Nicotinamide adenine dinucleotide + Benzyl alcohol ⇌ H+ + Nicotinamide adenine dinucleotide - reduced + Benzaldehyde in the cytosol. Benzyl alcohol dehydrogenase (EC 1.1.1.90), encoded by WP_015665270.1.
- H2O + Nicotinamide adenine dinucleotide + Benzaldehyde → 2 H+ + Nicotinamide adenine dinucleotide - reduced + Benzoate in the cytosol. Benzaldehyde dehydrogenase (EC 1.2.1.29), encoded by phnY.
- ATP + Coenzyme A + 4 H+ + Benzoate → AMP + Diphosphate + Benzoyl-CoA in the cytosol. Benzoate CoA ligase (EC 6.2.1.25), encoded by WP_015663820.1.
- H2O + Nicotinamide adenine dinucleotide + 4-Hydroxybenzaldehyde → 4-Hydroxybenzoate + 2 H+ + Nicotinamide adenine dinucleotide - reduced in the cytosol. VNDH 2 (EC 1.2.1.64), encoded by phnY.
- 4-Hydroxybenzoate + ATP + Coenzyme A → AMP + Diphosphate + 4 hydroxybenoyl CoA in the cytosol. 4-hydroxybenzoate--coenzyme A ligase (EC 6.2.1.27), encoded by WP_015663820.1.